Organism: Synechococcus elongatus PCC 7942 FACHB-805, genome GCF_000012525.1 (Cyanobacteriota); 12 of 18 orthologous groups of one pathway present.

- Glk, Glucokinase (COG0837; EC 2.7.1.2): SYNPCC7942_RS01125 (WP_011243603.1, 345 aa)
  D-glucose + ATP = D-glucose 6-phosphate + ADP + H(+)
- Pgi, Glucose-6-phosphate isomerase (COG0166; EC 5.3.1.9): SYNPCC7942_RS10295 (WP_011244376.1, 528 aa)
  alpha-D-glucose 6-phosphate = beta-D-fructose 6-phosphate
- OxdD, Oxalate decarboxylase/archaeal phosphoglucose isomerase (COG2140; EC 5.3.1.9): SYNPCC7942_RS12135 (WP_011244027.1, 389 aa)
  alpha-D-glucose 6-phosphate = beta-D-fructose 6-phosphate
- PfkA, 6-phosphofructokinase, ATP- or PPi-dependent (COG0205; EC 2.7.1.11;EC 2.7.1.90): SYNPCC7942_RS03035 (WP_011377635.1, 360 aa)
  beta-D-fructose 6-phosphate + ATP = beta-D-fructose 1,6-bisphosphate + ADP + H(+); beta-D-fructose 6-phosphate + diphosphate = beta-D-fructose 1,6-bisphosphate + phosphate + H(+)
- RbsK, 6-phosphofructokinase, ribokinase family (COG0524; EC 2.7.1.11): SYNPCC7942_RS00585 (WP_011243700.1, 324 aa)
  beta-D-fructose 6-phosphate + ATP = beta-D-fructose 1,6-bisphosphate + ADP + H(+)
- Fba, Fructose bisphosphate aldolase, class II (COG0191; EC 4.1.2.13): SYNPCC7942_RS07385 (WP_011242426.1, 357 aa)
  beta-D-fructose 1,6-bisphosphate = D-glyceraldehyde 3-phosphate + dihydroxyacetone phosphate
- TpiA, Triosephosphate isomerase (COG0149; EC 5.3.1.1): SYNPCC7942_RS06460 (WP_071818116.1, 242 aa)
  D-glyceraldehyde 3-phosphate = dihydroxyacetone phosphate
- GapA, Glyceraldehyde-3-phosphate dehydrogenase (COG0057; EC 1.2.1.12): SYNPCC7942_RS01250 (WP_011243580.1, 353 aa), SYNPCC7942_RS08865 (WP_011378166.1, 339 aa), SYNPCC7942_RS09840 (WP_011378247.1, 333 aa)
  D-glyceraldehyde 3-phosphate + phosphate + NAD(+) = (2R)-3-phospho-glyceroyl phosphate + NADH + H(+)
- Pgk, 3-phosphoglycerate kinase (COG0126; EC 2.7.2.3): SYNPCC7942_RS05720 (WP_011377868.1, 402 aa)
  (2R)-3-phosphoglycerate + ATP = (2R)-3-phospho-glyceroyl phosphate + ADP
- GpmI, Phosphoglycerate mutase, BPG-independent (COG0696; EC 5.4.2.12): SYNPCC7942_RS02390 (WP_011243361.1, 532 aa)
  (2R)-2-phosphoglycerate = (2R)-3-phosphoglycerate
- Eno, Enolase (COG0148; EC 4.2.1.11): SYNPCC7942_RS03280 (WP_011243198.1, 430 aa)
  (2R)-2-phosphoglycerate = phosphoenolpyruvate + H2O
- PykF, Pyruvate kinase (COG0469; EC 2.7.1.40): SYNPCC7942_RS00500 (WP_011243718.1, 594 aa)
  pyruvate + ATP = phosphoenolpyruvate + ADP + H(+)
Not found in this genome: Hxk (COG5026), Pfk2 (COG4809), Fba1 (COG3588), FbaB (COG1830), GpmA (COG0588), ApgM (COG3635)

Pathway or system: Glycolysis.
